Cellular respiration > glycolysis > cytosolic glycolysis > enolase
Spirodela polyrhiza, MapMan bin assignment (MapMan store resource 545)

Identifier: 2.1.1.7
Parent bin: Cellular respiration > glycolysis > cytosolic glycolysis

Genes assigned to this bin (1):
- spipo23g0007200
